L-valine degradation in Pseudooceanicola batsensis HTCC2597

Class: Amino-acid degradation. Proteins placed by automatic annotation (unreviewed entries).

Member: 3-hydroxyisobutyrate dehydrogenase (EC 1.1.1.31). Genes: OB2597_01227 (A3U2T8)
  3-hydroxy-2-methylpropanoate + NAD(+) = 2-methyl-3-oxopropanoate + NADH + H(+) [RHEA:17681]
